A KEGG organism pathway
Organism: Allostella sp. ATCC 35155 (Prokaryotes > Bacteria > Alphaproteobacteria > Allostella)
Projected from a reference pathway through KEGG orthologs, so not all of it need apply to this organism.

## Reactions
- D-Arginine => 5-Guanidino-2-oxopentanoate. D-Arginine + Acceptor + H2O <=> 5-Guanidino-2-oxopentanoate + Ammonia + Reduced acceptor (R11018, EC 1.4.99.6). Catalysed by D-arginine dehydrogenase: dauA_1 (STAQ_40020), dauA_2 (STAQ_40870).
- D-Ornithine <=> 5-Amino-2-oxopentanoic acid. D-Ornithine + 2-Oxo acid <=> 5-Amino-2-oxopentanoic acid + D-Amino acid (R02459, EC 2.6.1.21). Catalysed by D-alanine transaminase: STAQ_23580.
- D-Arginine <=> 5-Guanidino-2-oxopentanoate. D-Arginine + 2-Oxo acid <=> 5-Guanidino-2-oxopentanoate + D-Amino acid (R02924, EC 2.6.1.21). Catalysed by D-alanine transaminase: STAQ_23580.
- L-Arginine <=> D-Arginine (R00567, EC 5.1.1.10). Catalysed by amino-acid racemase: STAQ_32640.
- L-Alanine <=> D-Alanine (R00401, EC 5.1.1.1). Catalysed by alanine racemase: STAQ_20900.
- D-Alanine <=> Pyruvate. D-Alanine + 2-Oxoglutarate <=> Pyruvate + D-Glutamate (R01148, EC 2.6.1.21). Catalysed by D-alanine transaminase: STAQ_23580.
- D-Alanine => D-Alanyl-D-alanine. ATP + 2 D-Alanine <=> ADP + Orthophosphate + D-Alanyl-D-alanine (R01150, EC 6.3.2.4). Catalysed by D-alanine-D-alanine ligase: ddl (STAQ_05680).
- D-Alanine <=> Pyruvate. D-Amino acid + Pyruvate <=> 2-Oxo acid + D-Alanine (R01344, EC 2.6.1.21). Catalysed by D-alanine transaminase: STAQ_23580.
- L-Glutamine <=> D-Glutamine (R00579, EC 5.1.1.10). Catalysed by amino-acid racemase: STAQ_32640.
- D-Glutamine => D-Glutamate. D-Glutamine + H2O <=> D-Glutamate + Ammonia (R01579, EC 3.5.1.2). Catalysed by glutaminase: STAQ_07270; phosphoribosylformylglycinamidine synthase subunit PurQ / glutaminase: purQ (STAQ_31690).
- D-Glutamate => UDP-N-acetylmuramoyl-L-alanyl-D-glutamate. ATP + UDP-N-acetylmuramoyl-L-alanine + D-Glutamate <=> ADP + Orthophosphate + UDP-N-acetylmuramoyl-L-alanyl-D-glutamate (R02783, EC 6.3.2.9). Catalysed by UDP-N-acetylmuramoylalanine--D-glutamate ligase: murD (STAQ_05730).
- D-Glutamate => N-Acetyl-D-glutamate. D-Glutamate + Acetyl-CoA <=> N-Acetyl-D-glutamate + CoA (R13096, EC 2.3.1.-). Catalysed by D-glutamate N-acetyltransferase: STAQ_28400.
- N-Acetyl-D-glutamate <=> N-Acetyl-L-glutamate (R13097, EC 5.1.1.25). Catalysed by L-Ala-D/L-Glu epimerase / N-acetyl-D-glutamate racemase: STAQ_28390.
- L-Serine <=> D-Serine (R00589, EC 5.1.1.10). Catalysed by amino-acid racemase: STAQ_32640.
- D-Serine <=> Pyruvate. D-Serine <=> Pyruvate + Ammonia (R00221, EC 4.3.1.18). Catalysed by D-serine dehydratase: STAQ_16820.
- L-Ornithine <=> D-Ornithine (R00672, EC 5.1.1.10). Catalysed by amino-acid racemase: STAQ_32640.
- D-Phenylalanine <=> Phenylpyruvate. D-Phenylalanine + 2-Oxoglutarate <=> Phenylpyruvate + D-Glutamate (R01582, EC 2.6.1.21). Catalysed by D-alanine transaminase: STAQ_23580.
- L-Cysteine <=> D-Cysteine (R00903, EC 5.1.1.10). Catalysed by amino-acid racemase: STAQ_32640.
- LL-2,6-Diaminoheptanedioate <=> meso-2,6-Diaminoheptanedioate (R02735, EC 5.1.1.7). Catalysed by diaminopimelate epimerase: dapF (STAQ_49510).
- meso-2,6-Diaminoheptanedioate => L-Lysine. meso-2,6-Diaminoheptanedioate <=> L-Lysine + CO2 (R00451, EC 4.1.1.20). Catalysed by diaminopimelate decarboxylase: lysA (STAQ_44240).
- L-Lysine <=> D-Lysine (R00460, EC 5.1.1.10). Catalysed by amino-acid racemase: STAQ_32640.
- D-Lysine => 6-Amino-2-oxohexanoate. D-Lysine + 2-Oxo acid <=> 6-Amino-2-oxohexanoate + D-Amino acid (R02851, EC 2.6.1.21). Catalysed by D-alanine transaminase: STAQ_23580.

The pathway described above: D-Amino acid metabolism - Allostella sp. ATCC 35155
KEGG pathway stel00470
Class: Metabolism > Metabolism of other amino acids
